Organism: Helicobacter cholecystus. Proteins placed by automatic annotation (unreviewed entries).

Sub-pathway: L-seryl-tRNA(Sec) from L-serine and tRNA(Sec)
Step 1 of 1: serine--tRNA ligase (EC 6.1.1.11). Genes: serS (CQA62_01205, A0A3D8IYM7)
  tRNA(Ser) + L-serine + ATP = L-seryl-tRNA(Ser) + AMP + diphosphate + H(+) [RHEA:12292]
  tRNA(Sec) + L-serine + ATP = L-seryl-tRNA(Sec) + AMP + diphosphate + H(+) [RHEA:42580]

Sub-pathway: selenocysteinyl-tRNA(Sec) from L-seryl-tRNA(Sec) (bacterial route)
Step 1 of 1: L-seryl-tRNA(Sec) selenium transferase (EC 2.9.1.1). Genes: selA (CQA62_02685, A0A3D8IWZ4)
  L-seryl-tRNA(Sec) + selenophosphate + H(+) = L-selenocysteinyl-tRNA(Sec) + phosphate [RHEA:22728]

Pathway: selenocysteinyl-tRNA(Sec) biosynthesis (aminoacyl-trna biosynthesis) in Helicobacter cholecystus.
